Organism: Homo sapiens
Evidence: text mining, prediction, high-throughput screens or automatic expansion of pathway diagrams; not curated as such by hand

Text-mined or predicted regulation:
PRKCA (Protein kinase C alpha type) acts on [this gene product] [NetworKIN; PMID 17570479]
Transcription factors without a cited paper, each regulates transcription of [this gene product]: CEBPA, CTCF, E2F4, EGR1, ETS1, FOXA1, FOXP1, GATA3, HNF4A, MITF, SPI1, STAT1, TAL1, TFAP2C [PAZAR, DoRothEA confidence D]; E2F1, NANOG [ReMap, DoRothEA confidence D]; ESR1 [ENCODE-proximal]; GATA1 [ENCODE-proximal, ReMap, DoRothEA confidence D]; MYC [RegNetwork, TRED, DoRothEA confidence D]; PRDM14 [HOCOMOCO, PAZAR, DoRothEA confidence C]
Phosphorylation at Thr424 by PRKCA [KEA; PMID 17570479]

Target: SLC39A8
Identifier: Q9C0K1
Protein name: Metal cation symporter ZIP8